Organism: Tarenaya hassleriana
Source: MapMan bin assignment (PLAZA 5.0)

Genes assigned to this bin (1):
- THA.LOC104815391

MapMan bin: RNA processing > pre-mRNA splicing > U2-type-intron-specific major spliceosome > U5 small nuclear ribonucleoprotein particle (snRNP) > protein factor (SNU114/U5-116kDa)
Identifier: 16.2.1.4.2
Parent bin: RNA processing > pre-mRNA splicing > U2-type-intron-specific major spliceosome > U5 small nuclear ribonucleoprotein particle (snRNP)
